Acetyl-CoA biosynthesis in Capnocytophaga leadbetteri

Class: Metabolic intermediate biosynthesis. Proteins placed by automatic annotation (unreviewed entries).

Sub-pathway: acetyl-CoA from acetate
Step 1 of 2: acetate kinase (EC 2.7.2.1). Genes: ackA (CGC53_00595, A0A250FAF3)
  acetate + ATP = acetyl phosphate + ADP [RHEA:11352]
Step 2 of 2: phosphate acetyltransferase (EC 2.3.1.8). Genes: CGC53_00590 (A0A250F9L8)
  acetyl-CoA + phosphate = acetyl phosphate + CoA [RHEA:19521]
